Organism: Fundicoccus culcitae DM20194951, genome GCF_024661895.1 (Bacilli); 3 of 11 orthologous groups of one pathway present.

- PrsA, Phosphoribosylpyrophosphate synthetase (COG0462; EC 2.7.6.1): NRE15_RS08435 (WP_313792453.1, 327 aa)
  D-ribose 5-phosphate + ATP = 5-phospho-alpha-D-ribose 1-diphosphate + AMP + H(+)
- HisB1/GmhB, Histidinol phosphatase, HAD superfamily (COG0241; EC 3.1.3.15): NRE15_RS07155 (WP_313794905.1, 179 aa)
  L-histidinol phosphate + H2O = L-histidinol + phosphate
- HIS2, Histidinol phosphatase, PHP family (COG1387; EC 3.1.3.15): NRE15_RS00650 (WP_313793715.1, 260 aa)
  L-histidinol phosphate + H2O = L-histidinol + phosphate
Not found in this genome: HisG (COG0040), HisI2 (COG0140), HisI1 (COG0139), HisA (COG0106), HisF (COG0107), HisH (COG0118), HisB2 (COG0131), HisD (COG0141)

Pathway or system: Histidine biosynthesis.
